A KEGG organism pathway
Organism: Egibacter rhizosphaerae (Prokaryotes > Bacteria > Actinomycetota > Egibacter)
Derived from the reference map by orthology, which does not show that the pathway is active here.

## Interactions and regulation (reference wiring, genes placed by orthology)
* ER308_05490 [iscS] activates ER308_01885 [TST] group (ER308_01885 [TST], ER308_19225 [TST], ER308_18605 [TST], ER308_03970 [TST]).
* ER308_12145 [moaD] group (ER308_12145 [moaD], ER308_16365 [moaD], ER308_03710 [moaD], ER308_09675 [moaD], ER308_00935 [moaD]) binds moeB.
* ER308_05490 [iscS] activates moeB.
* ER308_05490 [iscS] activates ER308_03835 [thiI].

## Genes
* ER308_05490: cysteine desulfurase [K04487; EC 2.8.1.7]
* ER308_01885: sulfurtransferase [K01011; EC 2.8.1.1, 2.8.1.2]
* ER308_19225: sulfurtransferase [K01011; EC 2.8.1.1, 2.8.1.2]
* ER308_18605: sulfurtransferase [K01011; EC 2.8.1.1, 2.8.1.2]
* ER308_03970: sulfurtransferase [K01011; EC 2.8.1.1, 2.8.1.2]
* mnmA (ER308_05480): tRNA 2-thiouridine(34) synthase MnmA [K00566; EC 2.8.1.13]
* moaA (ER308_20955): GTP 3',8-cyclase MoaA [K03639; EC 4.1.99.22]
* ER308_12145: MoaD/ThiS family protein [K03636]
* ER308_16365: MoaD/ThiS family protein [K03636]
* ER308_03710: MoaD/ThiS family protein [K03636]
* ER308_09675: MoaD/ThiS family protein [K03636]
* ER308_00935: hypothetical protein [K03636]
* moeB (ER308_18810): molybdopterin-synthase adenylyltransferase MoeB [K21147; EC 2.7.7.80, 2.7.7.-, 2.8.1.11, 2.8.1.-]
* moaC (ER308_16930): cyclic pyranopterin monophosphate synthase MoaC [K03637; EC 4.6.1.17]
* ER308_03835: hypothetical protein [K03151; EC 2.8.1.4]
* thiS (ER308_00275): sulfur carrier protein ThiS [K03154]
* ER308_03705: cysteine synthase family protein [K21148; EC 2.5.1.113]
* ER308_03715: M67 family peptidase [K21140; EC 3.13.1.6]

The pathway described above: Sulfur relay system - Egibacter rhizosphaerae
KEGG pathway erz04122
Class: Genetic Information Processing > Folding, sorting and degradation
